Cell cycle organisation > mitosis and meiosis > meiotic recombination > meiotic crossover > FIGL1-FLIP meiotic crossover regulator complex
Citrus clementina, MapMan bin assignment (PLAZA 5.0)

Identifier: 13.3.5.5.5
Parent bin: Cell cycle organisation > mitosis and meiosis > meiotic recombination > meiotic crossover
Child terms with annotated genes: Cell cycle organisation > mitosis and meiosis > meiotic recombination > meiotic crossover > FIGL1-FLIP meiotic crossover regulator complex > ATPase component FIGL1 (1); Cell cycle organisation > mitosis and meiosis > meiotic recombination > meiotic crossover > FIGL1-FLIP meiotic crossover regulator complex > component FLIP (1)

Cell cycle organisation > mitosis and meiosis > meiotic recombination > meiotic crossover > FIGL1-FLIP meiotic crossover regulator complex > ATPase component FIGL1 (1):
- LOC18052610 (ATPase family AAA domain-containing protein FIGL1)

Cell cycle organisation > mitosis and meiosis > meiotic recombination > meiotic crossover > FIGL1-FLIP meiotic crossover regulator complex > component FLIP (1):
LOC18032502
